A KEGG organism pathway
Organism: Rhipicephalus microplus (southern cattle tick) (Eukaryotes > Animals > other Arthropods > Chelicerates)
The steps and any description are KEGG's general ones. This genome's genes are matched to them by orthology.

## Reaction sequence 1
(1) Choline => Choline phosphate. ATP + Choline <=> ADP + Choline phosphate (R01021, EC 2.7.1.32). Catalysed by choline/ethanolamine kinase: 119170411.
(2) Choline phosphate => CDP-choline. CTP + Choline phosphate <=> Diphosphate + CDP-choline (R01890, EC 2.7.7.15). Catalysed by choline-phosphate cytidylyltransferase: 119178093.
(3) CDP-choline => Phosphatidylcholine. CDP-choline + 1,2-Diacyl-sn-glycerol <=> CMP + Phosphatidylcholine (R01321, EC 2.7.8.2). Catalysed by choline/ethanolamine phosphotransferase: 119170141.

## Reaction sequence 2
(1) Ethanolamine => Ethanolamine phosphate. ATP + Ethanolamine <=> ADP + Ethanolamine phosphate (R01468, EC 2.7.1.82). Catalysed by ethanolamine kinase: 119170892, eas (119169086); choline/ethanolamine kinase: 119170411.
(2) Ethanolamine phosphate => CDP-ethanolamine. CTP + Ethanolamine phosphate <=> Diphosphate + CDP-ethanolamine (R02038, EC 2.7.7.14). Catalysed by ethanolamine-phosphate cytidylyltransferase: Pect (119180113).
(3) CDP-ethanolamine => Phosphatidylethanolamine. CDP-ethanolamine + 1,2-Diacyl-sn-glycerol <=> CMP + Phosphatidylethanolamine (R02057, EC 2.7.8.1). Catalysed by ethanolaminephosphotransferase: 119163415, bbc (119169150); choline/ethanolamine phosphotransferase: 119170141.

## Reaction sequence 3 (genes listed for only part of it)
(1) Phosphatidate => CDP-diacylglycerol. CTP + Phosphatidate <=> Diphosphate + CDP-diacylglycerol (R01799, EC 2.7.7.41). Catalysed by phosphatidate cytidylyltransferase: Cds (119187762).
(2) CDP-diacylglycerol => Phosphatidylserine. Reaction R01800. No gene is listed for this step.
(3) Phosphatidylserine => Phosphatidylethanolamine. Phosphatidylserine <=> Phosphatidylethanolamine + CO2 (R02055, EC 4.1.1.65). Catalysed by phosphatidylserine decarboxylase: Pisd (119180728).

## Further reactions
* Choline => Acetylcholine. Acetyl-CoA + Choline <=> CoA + Acetylcholine (R01023, EC 2.3.1.6). Catalysed by choline O-acetyltransferase: 119162362.
* Acetylcholine => Choline. Acetylcholine + H2O <=> Choline + Acetate (R01026, EC 3.1.1.7). Catalysed by acetylcholinesterase: 119171379, 119171544, 119171553, 119171767, 119171769, 119171773, 119171774, 119171778, 119171869, 119171896, 119181876, 119172046, 119172615, 119185222, 119173797, 119163653, 119164564, 119164565, 119165374, 119165375, 119165391, 119166712, 119177752, 119168162, 119179293.
* Phosphatidylcholine => Phosphatidate. Phosphatidylcholine + H2O <=> Phosphatidate + Choline (R01310, EC 3.1.4.4). Catalysed by phospholipase D1/2: Pld (119165403); phospholipase D3/4: 119164161, 119164183.
* Phosphatidate => 1,2-Diacyl-sn-glycerol. Phosphatidate + H2O <=> 1,2-Diacyl-sn-glycerol + Orthophosphate (R02239, EC 3.1.3.4). Catalysed by phospholipid phosphatase: 119180760, 119180988, 119163495, 119164882; phosphatidate phosphatase LPIN: Lpin (119167491).
* 1,2-Diacyl-sn-glycerol => Phosphatidate. ATP + 1,2-Diacyl-sn-glycerol <=> ADP + Phosphatidate (R02240, EC 2.7.1.107). Catalysed by diacylglycerol kinase (ATP): Dgk (119171799), 119185401, 119174880, rdgA (119164307), Dgkepsilon (119177881).
* Phosphatidylcholine => 1-Acyl-sn-glycero-3-phosphocholine. Phosphatidylcholine + H2O <=> 1-Acyl-sn-glycero-3-phosphocholine + Fatty acid (R01315, EC 3.1.1.4). Catalysed by secretory phospholipase A2: 119171888, 119171889, 119172553, 119161357, 119164053, 119164861.
* 1-Acyl-sn-glycero-3-phosphocholine => Phosphatidylcholine. Acyl-CoA + 1-Acyl-sn-glycero-3-phosphocholine <=> CoA + Phosphatidylcholine (R01318, EC 2.3.1.23). Catalysed by lysophosphatidylcholine acyltransferase / lyso-PAF acetyltransferase: LPCAT (119177001); lysophospholipid acyltransferase 5: nes (119168628).
* 1-Acyl-sn-glycero-3-phosphocholine => sn-Glycero-3-phosphocholine. 1-Acyl-sn-glycero-3-phosphocholine + H2O <=> sn-Glycero-3-phosphocholine + Fatty acid (R02746, EC 3.1.1.5). Catalysed by lysophospholipase III: 119187463; lysophospholipid hydrolase: sws (119161501).
* sn-Glycero-3-phosphocholine => sn-Glycerol 3-phosphate + Choline. sn-Glycero-3-phosphocholine + H2O <=> Choline + sn-Glycerol 3-phosphate (R01030, EC 3.1.4.2). Catalysed by glycerophosphocholine phosphodiesterase GPCPD1: 119160977.
* sn-Glycerol 3-phosphate <=> Glycerone phosphate. sn-Glycerol 3-phosphate + NAD+ <=> Glycerone phosphate + NADH + H+ (R00842, EC 1.1.1.8). Catalysed by glycerol-3-phosphate dehydrogenase (NAD+): Gpdh1 (119172110).
* Glycerone phosphate => Acylglycerone phosphate. Acyl-CoA + Glycerone phosphate <=> CoA + Acylglycerone phosphate (R01013, EC 2.3.1.42). Catalysed by glyceronephosphate O-acyltransferase: Gnpat (119167375).
* 1-Acyl-sn-glycerol 3-phosphate => Phosphatidate. Phosphatidate + CoA <=> 1-Acyl-sn-glycerol 3-phosphate + Acyl-CoA (R02241, EC 2.3.1.51). Catalysed by lysophosphatidate acyltransferase: 119162061; lysophospholipid acyltransferase 1/2: oys (119170497); lysophosphatidic acid acyltransferase / lysophosphatidylinositol acyltransferase: 119174368; lysophosphatidiate acyltransferase: 119164811.
* sn-Glycerol 3-phosphate <=> Glycerone phosphate. sn-Glycerol 3-phosphate + FAD <=> Glycerone phosphate + FADH2 (R00848, EC 1.1.5.3). Catalysed by glycerol-3-phosphate dehydrogenase: Gpo1 (119170672), 119171543.
* sn-Glycerol 3-phosphate => 1-Acyl-sn-glycerol 3-phosphate. sn-Glycerol 3-phosphate + Acyl-CoA <=> 1-Acyl-sn-glycerol 3-phosphate + CoA (R00851, EC 2.3.1.15). Catalysed by glycerol-3-phosphate O-acyltransferase 1/2: mino (119175880); glycerol-3-phosphate O-acyltransferase 3/4: Gpat4 (119175927).
* CDP-glycerol => sn-Glycerol 3-phosphate. CDP-glycerol + H2O <=> CMP + sn-Glycerol 3-phosphate (R00855, EC 3.6.1.16). Catalysed by manganese-dependent ADP-ribose/CDP-alcohol diphosphatase: 119179522.
* Phosphatidylcholine => Phosphatidylserine. Phosphatidylcholine + L-Serine <=> Phosphatidylserine + Choline (R07377). Catalysed by phosphatidylserine synthase 1: Pss (119170501).
* 2-Acyl-sn-glycero-3-phosphocholine => sn-Glycero-3-phosphocholine. 2-Acyl-sn-glycero-3-phosphocholine + H2O <=> sn-Glycero-3-phosphocholine + Fatty acid (R02747, EC 3.1.1.5). Catalysed by lysophospholipase II: Apt1 (119163087); lysophospholipid hydrolase: sws.
* Phosphatidylethanolamine => Phosphatidate. Phosphatidylethanolamine + H2O <=> Ethanolamine + Phosphatidate (R02051, EC 3.1.4.4). Catalysed by phospholipase D1/2: Pld; phospholipase D3/4: 119164161, 119164183.
* Ethanolamine phosphate => Acetaldehyde. Ethanolamine phosphate + H2O <=> Acetaldehyde + Ammonia + Orthophosphate (R00748, EC 4.2.3.2). Catalysed by ethanolamine-phosphate phospho-lyase: 119161932.
* Ethanolamine phosphate => N-Methylethanolamine phosphate. S-Adenosyl-L-methionine + Ethanolamine phosphate <=> S-Adenosyl-L-homocysteine + N-Methylethanolamine phosphate (R02037, EC 2.1.1.103). Catalysed by phosphoethanolamine N-methyltransferase: 119173940.
* N-Methylethanolamine phosphate => Phosphodimethylethanolamine. S-Adenosyl-L-methionine + N-Methylethanolamine phosphate <=> S-Adenosyl-L-homocysteine + Phosphodimethylethanolamine (R06868, EC 2.1.1.103). Catalysed by phosphoethanolamine N-methyltransferase: 119173940.
* Phosphodimethylethanolamine => Choline phosphate. S-Adenosyl-L-methionine + Phosphodimethylethanolamine <=> S-Adenosyl-L-homocysteine + Choline phosphate (R06869, EC 2.1.1.103). Catalysed by phosphoethanolamine N-methyltransferase: 119173940.
* Phosphatidylethanolamine => 1-Acyl-sn-glycero-3-phosphoethanolamine. Phosphatidylethanolamine + H2O <=> 1-Acyl-sn-glycero-3-phosphoethanolamine + Fatty acid (R02053, EC 3.1.1.4). Catalysed by secretory phospholipase A2: 119171888, 119171889, 119172553, 119161357, 119164053, 119164861.
* 1-Acyl-sn-glycero-3-phosphoethanolamine => sn-Glycero-3-phosphoethanolamine. 1-Acyl-sn-glycero-3-phosphoethanolamine + H2O <=> Fatty acid + sn-Glycero-3-phosphoethanolamine (R03416, EC 3.1.1.5). Catalysed by lysophospholipid hydrolase: sws.
* sn-Glycero-3-phosphoethanolamine => Ethanolamine + sn-Glycerol 3-phosphate. sn-Glycero-3-phosphoethanolamine + H2O <=> Ethanolamine + sn-Glycerol 3-phosphate (R01470, EC 3.1.4.2). Catalysed by glycerophosphocholine phosphodiesterase GPCPD1: 119160977.
* 1-Acyl-sn-glycero-3-phosphoethanolamine => Phosphatidylethanolamine. Phosphatidylethanolamine + CoA <=> 1-Acyl-sn-glycero-3-phosphoethanolamine + Acyl-CoA (R04480, EC 2.3.1.23). Catalysed by lysophospholipid acyltransferase 5: nes; lysophospholipid acyltransferase 1/2: oys.
* 2-Acyl-sn-glycero-3-phosphoethanolamine => sn-Glycero-3-phosphoethanolamine. 2-Acyl-sn-glycero-3-phosphoethanolamine + H2O <=> Fatty acid + sn-Glycero-3-phosphoethanolamine (R03417, EC 3.1.1.5). Catalysed by lysophospholipase II: Apt1; lysophospholipid hydrolase: sws.
* CDP-diacylglycerol => Phosphatidylglycerophosphate. CDP-diacylglycerol + sn-Glycerol 3-phosphate <=> CMP + Phosphatidylglycerophosphate (R01801, EC 2.7.8.5). Catalysed by CDP-diacylglycerol---glycerol-3-phosphate 3-phosphatidyltransferase: PGS1 (119179589).
* CDP-diacylglycerol + Phosphatidylglycerol => Cardiolipin. Phosphatidylglycerol + CDP-diacylglycerol <=> Cardiolipin + CMP (R02030, EC 2.7.8.41). Catalysed by cardiolipin synthase (CMP-forming): CLS (119167268).
* Monolysocardiolipin => Cardiolipin. Acyl-CoA + Monolysocardiolipin <=> CoA + Cardiolipin (R09037, EC 2.3.1.-). Catalysed by monolysocardiolipin acyltransferase: Taz (119174582).
* CDP-diacylglycerol => 1-Phosphatidyl-D-myo-inositol. CDP-diacylglycerol + myo-Inositol <=> CMP + 1-Phosphatidyl-D-myo-inositol (R01802, EC 2.7.8.11). Catalysed by CDP-diacylglycerol--inositol 3-phosphatidyltransferase: Pis (119182596).
* 1-Acylglycerophosphoinositol => 1-Phosphatidyl-D-myo-inositol. Acyl-CoA + 1-Acylglycerophosphoinositol <=> CoA + 1-Phosphatidyl-D-myo-inositol (R09034, EC 2.3.1.-). Catalysed by lysophospholipid acyltransferase 7: frj (119180368); lysophosphatidic acid acyltransferase / lysophosphatidylinositol acyltransferase: 119174368.
* 1-Acyl-sn-glycero-3-phosphoserine => Phosphatidylserine. Acyl-CoA + 1-Acyl-sn-glycero-3-phosphoserine <=> CoA + Phosphatidylserine (R09035, EC 2.3.1.-). Catalysed by lysophospholipid acyltransferase 5: nes; lysophospholipid acyltransferase 1/2: oys.
* 1-Acyl-sn-glycero-3-phosphoglycerol => Phosphatidylglycerol. Acyl-CoA + 1-Acyl-sn-glycero-3-phosphoglycerol <=> CoA + Phosphatidylglycerol (R09036, EC 2.3.1.-). Catalysed by lysophosphatidylcholine acyltransferase / lyso-PAF acetyltransferase: LPCAT; lysophosphatidylglycerol acyltransferase 1: 119167258.

Name of this pathway: Glycerophospholipid metabolism - Rhipicephalus microplus (southern cattle tick)
KEGG pathway rmp00564
Class: Metabolism > Lipid metabolism

## Modules complete in this genome
* Phosphatidylcholine (PC) biosynthesis, choline => PC (M00090)
* Phosphatidylethanolamine (PE) biosynthesis, ethanolamine => PE (M00092)
